Pathway: Exopolysaccharide biosynthesis - Staphylococcus pettenkoferi
KEGG pathway spet00543
Organism: Staphylococcus pettenkoferi (Prokaryotes > Bacteria > Bacilli > Staphylococcus)
Derived from the reference map by orthology, which does not show that the pathway is active here.
Class: Metabolism > Glycan biosynthesis and metabolism

## Genes
* CEP67_10695: undecaprenyl/decaprenyl-phosphate alpha-N-acetylglucosaminyl 1-phosphate transferase [K02851; EC 2.7.8.33, 2.7.8.35]
* pgaC (CEP67_08280): poly-beta-1,6 N-acetyl-D-glucosamine synthase [K11936; EC 2.4.1.-]
* icaD (CEP67_08285): intracellular adhesion protein D [K21461]
* cysE (CEP67_09485): serine O-acetyltransferase [K00640; EC 2.3.1.30]
